Chlorella Ohadii GEM (fayazsoleymani/c_ohadii_GEM): L-arginine biosynthesis III (via N-acetyl-L-citrulline)
Organism: Chlorella ohadii
4 reactions and 6 genes.
The model file names no subsystems; reactions are grouped by the subsystem or pathway that their identifiers have in BiGG, VMH, KEGG or MetaCyc, so a group may be only a fragment of its pathway.

1. arginosuccinate synthetase;argininosuccinate synthase (ARGSUCCINSYN-RXN), EC 6.3.4.5
   L-citrulline + ATP + L-aspartate -> L-arginino-succinate + H+ + AMP + diphosphate  (chloroplast)
   Genes: KAI7836327.1 or KAI7836328.1
   KEGG R01954

2. acetylglutamate synthase;N-acetylglutamate synthase;L-glutamate N-acetyltransferase (dRXN_N-ACETYLTRANSFER-RXN_MITOCHONDRION)
   L-glutamate + acetyl-CoA -> N-acetyl-L-glutamate + H+ + coenzyme A  (mitochondrion)
   Genes: KAI7838805.1

3. acetylglutamate synthase;N-acetylglutamate synthase;L-glutamate N-acetyltransferase_thylakoidPlastid (dRXN_N-ACETYLTRANSFER-RXN_THYLAKOIDPLASTID_r)
   H+ + coenzyme A + N-acetyl-L-glutamate -> L-glutamate + acetyl-CoA  (thylakoidPlastid)
   Genes: KAI7840233.1

4. carbamoyl-phosphate synthetase;glutamine-dependent carbamoyl-phosphate synthase;carbamoyl-phosphate synthase (glutamine-hydrolysing);carbamoyl phosphate synthase;carbamoyl phosphate synthetase (arm_CARBPSYN-RXN), EC 6.3.5.5
   H2O [cytoplasm] + 2 ATP [cytoplasm] + L-glutamine [cytoplasm] + hydrogencarbonate [cytoplasm] -> pmet_CARBPSYN-RXN [0]
   Genes: KAI7835730.1 and KAI7841584.1
   KEGG R00575 Closed in the default model.

Genes: KAI7836327.1, KAI7836328.1, KAI7838805.1, KAI7840233.1, KAI7835730.1, KAI7841584.1